# Pantothenate and CoA biosynthesis - Trematomus bernacchii (emerald rockcod)
KEGG pathway tben00770
Organism: Trematomus bernacchii (emerald rockcod) (Eukaryotes > Animals > Fishes > other Teleostei)
The steps and any description are KEGG's general ones. This genome's genes are matched to them by orthology.
Class: Metabolism > Metabolism of cofactors and vitamins

## Coenzyme A biosynthesis, pantothenate => CoA (module M00120, complete in this genome)
1. Pantothenate => D-4'-Phosphopantothenate. ATP + Pantothenate <=> ADP + D-4'-Phosphopantothenate (R03018, EC 2.7.1.33). Catalysed by type II pantothenate kinase: pank2 (117478649), pank1a (117499423).
2. D-4'-Phosphopantothenate => (R)-4'-Phosphopantothenoyl-L-cysteine. ATP + D-4'-Phosphopantothenate + L-Cysteine <=> AMP + Diphosphate + (R)-4'-Phosphopantothenoyl-L-cysteine (R04230, EC 6.3.2.51). Catalysed by phosphopantothenate---cysteine ligase (ATP): ppcs (117489702).
3. (R)-4'-Phosphopantothenoyl-L-cysteine => Pantetheine 4'-phosphate. (R)-4'-Phosphopantothenoyl-L-cysteine <=> Pantetheine 4'-phosphate + CO2 (R03269, EC 4.1.1.36). Catalysed by phosphopantothenoylcysteine decarboxylase: ppcdc (117491886).
4. Pantetheine 4'-phosphate <=> Dephospho-CoA. ATP + Pantetheine 4'-phosphate <=> Diphosphate + Dephospho-CoA (R03035, EC 2.7.7.3). Catalysed by phosphopantetheine adenylyltransferase / dephospho-CoA kinase: coasy (117473464).
5. Dephospho-CoA => CoA. ATP + Dephospho-CoA <=> ADP + CoA (R00130, EC 2.7.1.24). Catalysed by dephospho-CoA kinase: dcakd (117473467); phosphopantetheine adenylyltransferase / dephospho-CoA kinase: coasy.

## Pyrimidine degradation, uracil => beta-alanine, thymine => 3-aminoisobutanoate (module M00046, complete in this genome)
1. Uracil <=> 5,6-Dihydrouracil. 5,6-Dihydrouracil + NADP+ <=> Uracil + NADPH + H+ (R00978, EC 1.3.1.2). Catalysed by dihydropyrimidine dehydrogenase (NADP+): dpydb (117473766).
2. 5,6-Dihydrouracil => 3-Ureidopropionate. 5,6-Dihydrouracil + H2O <=> 3-Ureidopropionate (R02269, EC 3.5.2.2). Catalysed by dihydropyrimidinase: dpys (117480103).
3. 3-Ureidopropionate => beta-Alanine. 3-Ureidopropionate + H2O <=> beta-Alanine + CO2 + Ammonia (R00905, EC 3.5.1.6). Catalysed by beta-ureidopropionase: upb1 (117484780).
4. New starting compound: Thymine => (R)-5,6-Dihydrothymine. (R)-5,6-Dihydrothymine + NADP+ <=> Thymine + NADPH + H+ (R01415, EC 1.3.1.2). Catalysed by dihydropyrimidine dehydrogenase (NADP+): dpydb.
5. (R)-5,6-Dihydrothymine => (R)-3-Ureidoisobutyrate. (R)-5,6-Dihydrothymine + H2O <=> (R)-3-Ureidoisobutyrate (R03055, EC 3.5.2.2). Catalysed by dihydropyrimidinase: dpys.
6. (R)-3-Ureidoisobutyrate => (R)-3-Amino-2-methylpropanoate. (R)-3-Ureidoisobutyrate + H2O <=> (R)-3-Amino-2-methylpropanoate + CO2 + Ammonia (R04666, EC 3.5.1.6). Catalysed by beta-ureidopropionase: upb1.

## Further reactions
L-Valine <=> 3-Methyl-2-oxobutanoic acid. L-Valine + 2-Oxoglutarate <=> 3-Methyl-2-oxobutanoic acid + L-Glutamate (R01214, EC 2.6.1.42). Catalysed by branched-chain amino acid aminotransferase: bcat2 (117493270).
L-Aspartate => beta-Alanine. L-Aspartate <=> beta-Alanine + CO2 (R00489, EC 4.1.1.11). Catalysed by sulfinoalanine decarboxylase / aspartate 1-decarboxylase: csad (117494172), 117497109.
3-Aminopropanal => beta-Alanine. 3-Aminopropanal + NAD+ + H2O <=> beta-Alanine + NADH + H+ (R00904, EC 1.2.1.3). Catalysed by aldehyde dehydrogenase (NAD+): 117468703, 117468704, 117470728, aldh16a1 (117479085), aldh3a2b (117490492).
Pantetheine 4'-phosphate <=> Dephospho-CoA. Dephospho-CoA + H2O <=> Pantetheine 4'-phosphate + AMP (R03036, EC 3.6.1.9). Catalysed by ectonucleotide pyrophosphatase/phosphodiesterase family member 1/3: 117477537, enpp1 (117486896).
CoA + Apo-[acyl-carrier protein] => Acyl-carrier protein + Adenosine 3',5'-bisphosphate. CoA + Apo-[acyl-carrier protein] <=> Adenosine 3',5'-bisphosphate + Acyl-carrier protein (R01625, EC 2.7.8.-). Catalysed by 4'-phosphopantetheinyl transferase: aasdhppt (117470461).
Pantetheine => Pantetheine 4'-phosphate. ATP + Pantetheine <=> ADP + Pantetheine 4'-phosphate (R02971, EC 2.7.1.33). Catalysed by type II pantothenate kinase: pank2, pank1a.
N-((R)-Pantothenoyl)-L-cysteine => (R)-4'-Phosphopantothenoyl-L-cysteine. ATP + N-((R)-Pantothenoyl)-L-cysteine <=> ADP + (R)-4'-Phosphopantothenoyl-L-cysteine (R04391, EC 2.7.1.33). Catalysed by type II pantothenate kinase: pank2, pank1a.

## Modules complete in this genome
Pyrimidine degradation, uracil => beta-alanine, thymine => 3-aminoisobutanoate (M00046)
Coenzyme A biosynthesis, pantothenate => CoA (M00120)
